MapMan bin: RNA biosynthesis > RNA polymerase II-dependent transcription > transcription co-activation > SAGA complex > HAT histone acetyltransferase module > component GCN5/ADA4
Species: Oryza sativa ssp. japonica
Database: MapMan bin assignment (PLAZA 5.0)
Identifier: 15.3.4.3.1.1
Parent bin: RNA biosynthesis > RNA polymerase II-dependent transcription > transcription co-activation > SAGA complex > HAT histone acetyltransferase module

Genes assigned to this bin (1):
- LOC4348629 (histone acetyltransferase GCN5-like)
